Organism: Chlamydomonas reinhardtii
Source: MapMan bin assignment (MapMan 3, JGI v5.5)

Subgroup 1 (1):
CHLRE_06g257150v5

MapMan bin: protein > synthesis > ribosomal protein > eukaryotic > 60S subunit > L37A;protein > synthesis > ribosomal protein > eukaryotic > 60S subunit
Parent bin: protein > synthesis > ribosomal protein > eukaryotic > 60S subunit > L37A;protein > synthesis > ribosomal protein > eukaryotic
Child terms with annotated genes: protein > synthesis > ribosomal protein > eukaryotic > 60S subunit > L37A;protein > synthesis > ribosomal protein > eukaryotic > 60S subunit > L37A (1)
